Organism: Physcomitrium patens
Source: MapMan bin assignment (MapMan store resource 542)

Genes assigned to this bin (1):
- pp3c15_11080v3.1

MapMan bin: Protein homeostasis > ubiquitin-proteasome system > ubiquitin-fold protein conjugation > URM conjugation > ubiquitin-fold protein (URM1)
Identifier: 19.2.2.7.1
Parent bin: Protein homeostasis > ubiquitin-proteasome system > ubiquitin-fold protein conjugation > URM conjugation
